Organism: Balaenoptera physalus. Proteins placed by automatic annotation (unreviewed entries).

Sub-pathway: D-glyceraldehyde 3-phosphate and acetaldehyde from 2-deoxy-alpha-D-ribose 1-phosphate
Step 2 of 2: deoxyribose-phosphate aldolase (EC 4.1.2.4). Genes: E2I00_001981 (A0A643CAY7)
  2-deoxy-D-ribose 5-phosphate = D-glyceraldehyde 3-phosphate + acetaldehyde [RHEA:12821]

Pathway: 2-deoxy-D-ribose 1-phosphate degradation (carbohydrate degradation) in Balaenoptera physalus.
